Pathway: Pentose and glucuronate interconversions - Entomospira culicis
KEGG pathway ecul00040
Organism: Entomospira culicis (Prokaryotes > Bacteria > Spirochaetota > Entomospira)
Projected from a reference pathway through KEGG orthologs, so not all of it need apply to this organism.
Only part of this genome's gene assignments is listed here.
Class: Metabolism > Carbohydrate metabolism

Reactions
  D-Ribulose 5-phosphate <=> D-Xylulose 5-phosphate (R01529, EC 5.1.3.1). Catalysed by ribulose-phosphate 3-epimerase: rpe (PVA46_06015).
